One subsystem of AGORA2 Bifidobacterium gallicum DSM 20093, a genome-scale metabolic model of Bifidobacterium gallicum DSM 20093, version 2.01: 3 reactions and 3 genes.

1. Glyoxylate Oxidase
   glyoxylate + H2O + NAD+ => 2 H+ + NADH + oxalate(2-)  (cytosol)
   Genes: 561180.4.peg.539

2. lacaldehyde reductase (S-propane-1,2-diol forming), EC 1.1.1.77
   H+ + (S)-lactaldehyde + NADH <=> (S)-propane-1,2-diol + NAD+  (cytosol)
   Genes: 561180.4.peg.107

3. Phosphoglycolate Phosphatase, EC 3.1.3.18
   2-phosphonatoglycolate(3-) + H2O => glycolate + phosphate  (cytosol)
   Genes: 561180.4.peg.222

Genes: 561180.4.peg.539, 561180.4.peg.107, 561180.4.peg.222

Subsystem: Glyoxylate and dicarboxylate metabolism